L-glutamate degradation IX (via 4-aminobutanoate)

Organism: Eutrema salsugineum
Source: EsalsugineumCyc enzyme list, placed on PMN pathways by enzyme name (computationally predicted pathway/genome database)

Reaction steps:
1. L-glutamate + H+ => 4-aminobutanoate + CO2 (EC 4.1.1.15; GLUTDECARBOX-RXN)
   enzyme: glutamate decarboxylase A, encoded by THHALV10013317M.G, THHALV10013336M.G, THHALV10020596M.G, THHALV10004080M.G, THHALV10019820M.G, THHALV10002298M.G

Genes (6): THHALV10013317M.G, THHALV10013336M.G, THHALV10020596M.G, THHALV10004080M.G, THHALV10019820M.G, THHALV10002298M.G

Identifier: PWY0-1305
Synonyms: glutamate dependent acid resistance; L-glutamate degradation IX (via 4-aminobutyrate)
Pathway class: Acid Resistance; L-glutamate Degradation
Evidence in the reference record: experimental
